One subsystem of EMBL GEMs Leptospirillum ferriphilum ML 04, a genome-scale metabolic model of Leptospirillum ferriphilum ML 04: 12 reactions and 5 genes.
The model file names no subsystems; reactions are grouped by the subsystem or pathway that their identifiers have in BiGG, VMH, KEGG or MetaCyc, so a group may be only a fragment of its pathway.

1. 4-hydroxybenzaldehyde transport via diffusion (extracellular to periplasm)
   4-Hydroxybenzaldehyde [extracellular space] <=> 4-Hydroxybenzaldehyde [periplasm]
   Genes: WP_014961072.1

2. Arsenate transporter (extracellular to periplasm)
   Arsenate [extracellular space] <=> Arsenate [periplasm]
   Genes: WP_014961072.1

3. Benzaldehyde transport via diffusion (Extra-organism to periplasm)
   Benzaldehyde [periplasm] <=> Benzaldehyde [extracellular space]
   Genes: WP_014961072.1

4. Fe-enterobactin transport via ton system (extracellular)
   Fe-enterobactin [extracellular space] + H+ [periplasm] => H+ [cytosol] + Fe-enterobactin [periplasm]

5. Guanine transport via diffusion (extracellular to periplasm)
   Guanine [extracellular space] <=> Guanine [periplasm]
   Genes: WP_014961072.1

6. KDO(2)-lipid IV A transport via vector (periplasm to extracellular)
   KDO(2)-lipid IV(A) [periplasm] => KDO(2)-lipid IV(A) [extracellular space]

7. Protoheme transport irreversible out via diffusion (periplasm to extracellular)
   Protoheme [periplasm] => Protoheme [extracellular space]

8. Toluene  outer membrane porin transport
   Toluene [extracellular space] <=> Toluene [periplasm]
   Genes: WP_014961072.1

9. Novobiocin transport via diffusion (extracellular to periplasm)
   Novobiocin [extracellular space] <=> Novobiocin [periplasm]
   Genes: none (spontaneous)

10. Novobiocin transport via TolC system
   H+ [periplasm] + Novobiocin [periplasm] => H+ [cytosol] + Novobiocin [extracellular space]
   Genes: (WP_014960144.1 and WP_014960924.1 and LFTS_RS05140 [WP_014961734_1]) or (WP_014960824.1 and WP_014960924.1 and LFTS_RS05140 [WP_014961734_1])

11. Rifampin transport via diffusion (extracellular to periplasm)
   Rifampin [extracellular space] <=> Rifampin [periplasm]
   Genes: none (spontaneous)

12. Rifampin transport via TolC system
   H+ [periplasm] + Rifampin [periplasm] => H+ [cytosol] + Rifampin [extracellular space]
   Genes: (WP_014960144.1 and WP_014960924.1 and LFTS_RS05140 [WP_014961734_1]) or (WP_014960824.1 and WP_014960924.1 and LFTS_RS05140 [WP_014961734_1])

Genes: WP_014961072.1, WP_014960144.1, WP_014960924.1, LFTS_RS05140, WP_014960824.1

Subsystem: Transport, Outer Membrane